Organism: Mus musculus (translated from human by orthology)

Regulation collected from pathway and interaction resources:
- Ar (Androgen receptor) regulates transcription of [this gene product] [HTRIdb; PMID 20610535]
- Transcription factors without a cited paper, each regulates transcription of [this gene product]: Stat1 [KEGG, PAZAR, DoRothEA confidence A]
- Binding partners, no direction known: App [HINT, IntAct; PMID 33961781, 35914814, 31413325]; Lmo4 [HPRD, SPIKE; PMID 15231748]; Traf6 [HPRD, Lit-BM-17, SPIKE; PMID 11751921, 17145710]

Target: Zfp595
Identifier: Q8BIN6